AGORA2 Culturomica massiliensis DSM 103121: genome-scale metabolic model of Culturomica massiliensis DSM 103121 (version 2.01)
AGORA2 reconstructs the metabolism of human-associated microbes: drafts from KBase/ModelSEED refined with the DEMETER pipeline (Heinken et al. 2023, PMID 36658342).

The model has 992 reactions, 981 metabolites and 536 genes. Metabolites by compartment: cytosol 859, extracellular space 61, periplasm 61.

Subsystems (reactions, genes):
- Transport, periplasmatic: 133, 0
- Fatty acid synthesis: 95, 13
- Glycerophospholipid metabolism: 71, 13
- Exchange/demand reaction: 69, 100
- Nucleotide interconversion: 61, 32
- Cell wall biosynthesis: 48, 27
- Lipopolysaccharide biosynthesis: 30, 13
- Folate metabolism: 26, 22
- Glycolysis/gluconeogenesis: 23, 23
- Pyrimidine synthesis: 21, 12
- Valine, leucine, and isoleucine metabolism: 18, 16
- Peptide metabolism: 18, 3
- Glycine, serine, alanine, and threonine metabolism: 18, 19
- Ubiquinone and other terpenoid-quinone biosynthesis: 16, 3
- NAD metabolism: 16, 15
- Vitamin B12 metabolism: 15, 7
- Starch and sucrose metabolism: 15, 7
- Pyruvate metabolism: 13, 13
- Aminosugar metabolism: 13, 13
- Histidine metabolism: 13, 12
- Pentose phosphate pathway: 13, 15
- Methionine and cysteine metabolism: 12, 19
- Reactions with no subsystem: 12, 3
- CoA synthesis: 11, 7
- Purine synthesis: 11, 10
- Arginine and proline metabolism: 11, 16
- Vitamin B2 metabolism: 11, 11
- Terpenoid backbone biosynthesis: 11, 6
- Pyrimidine catabolism: 10, 7
- Alanine and aspartate metabolism: 10, 15
- Phenylalanine metabolism: 10, 14
- Fructose and mannose metabolism: 9, 10
- Citric acid cycle: 9, 15
- Purine catabolism: 9, 8
- Lysine metabolism: 8, 7
- Glutamate metabolism: 8, 11
- Butanoate metabolism: 7, 5
- Thiamine metabolism: 7, 5
- Vitamin B6 metabolism: 7, 5
- Propanoate metabolism: 6, 11
- Biotin metabolism: 5, 4
- Tryptophan metabolism: 4, 4
- Cholesterol metabolism: 4, 2
- Tyrosine metabolism: 4, 9
- Galactose metabolism: 4, 11
- Fatty acid oxidation: 3, 3
- Urea cycle: 3, 2
- Plant polysaccharide degradation: 3, 1
- Glyoxylate and dicarboxylate metabolism: 3, 3
- Nucleotide salvage pathway: 3, 2
- Heme synthesis: 3, 1
- Inositol phosphate metabolism: 3, 1
- ROS detoxification: 3, 5
- Pentose and glucuronate interconversions: 2, 2
- Oxidative phosphorylation: 2, 2
- Nucleotide sugar metabolism: 2, 3
- Unassigned: 2, 2
- Others: 2, 2
- Aminobenzoate degradation: 1, 2
- Glutathione metabolism: 1, 3
- Beta-alanine metabolism: 1, 1
- Benzoate degradation: 1, 1
- tRNA Charging: 1, 1
- Tetrahydrobiopterin metabolism: 1, 1
- Miscellaneous: 1, 0
- Nitrogen metabolism: 1, 1
- Inorganic ion metabolism: 1, 1
- Lipoate metabolism: 1, 1
- Steroid metabolism: 1, 3
- Sulfur metabolism: 1, 1
- CoA catabolism: 1, 1